# Cyanoamino acid metabolism - Defluviitoga tunisiensis
KEGG pathway dtn00460
Organism: Defluviitoga tunisiensis (Prokaryotes > Bacteria > Thermotogota > Defluviitoga)
The steps and any description are KEGG's general ones. This genome's genes are matched to them by orthology.
Class: Metabolism > Metabolism of other amino acids

Reactions
- Dhurrin => (S)-4-Hydroxymandelonitrile. Dhurrin + H2O <=> (S)-4-Hydroxymandelonitrile + beta-D-Glucose (R10035, EC 3.2.1.21). Catalysed by beta-glucosidase: bglB1 (DTL3_1036), bglB3 (DTL3_1195), DTL3_1342; beta-glucosidase: bglA (DTL3_1194).
- Glycine <=> L-Serine. 5,10-Methylenetetrahydrofolate + Glycine + H2O <=> Tetrahydrofolate + L-Serine (R00945, EC 2.1.2.1). Catalysed by glycine hydroxymethyltransferase: glyA (DTL3_1580).
- Prunasin => Mandelonitrile. Prunasin + H2O <=> Mandelonitrile + D-Glucose (R02558, EC 3.2.1.21). Catalysed by beta-glucosidase: bglB1, bglB3, DTL3_1342; beta-glucosidase: bglA.
- Amygdalin => Prunasin. Prunasin + D-Glucose <=> Amygdalin + H2O (R02985, EC 3.2.1.21). Catalysed by beta-glucosidase: bglB1, bglB3, DTL3_1342; beta-glucosidase: bglA.
- Lotaustralin => (2R)-2-Hydroxy-2-methylbutanenitrile. Lotaustralin + H2O <=> (2R)-2-Hydroxy-2-methylbutanenitrile + beta-D-Glucose (R10039, EC 3.2.1.21). Catalysed by beta-glucosidase: bglB1, bglB3, DTL3_1342; beta-glucosidase: bglA.
- Linamarin => Acetone cyanohydrin. Linamarin + H2O <=> Acetone cyanohydrin + beta-D-Glucose (R10040, EC 3.2.1.21). Catalysed by beta-glucosidase: bglB1, bglB3, DTL3_1342; beta-glucosidase: bglA.

Compounds on the reference map, across all species
Ammonia; Glycine; L-Aspartate; L-Serine; L-Phenylalanine; L-Tyrosine; L-Cysteine; L-Asparagine; L-Valine; Glutamate; L-Isoleucine; Formamide; Mandelonitrile; Prunasin; Hydrogen cyanide; Alanine; Linamarin; 3-Cyano-L-alanine; Acetone cyanohydrin; N-Hydroxy-L-tyrosine; (E)-2-Methylpropanal oxime; (S)-4-Hydroxymandelonitrile; (E)-4-Hydroxyphenylacetaldoxime; Dhurrin; 3-Aminopropiononitrile; gamma-Glutamyl-beta-cyanoalanine; alpha-Aminopropiononitrile; gamma-Amino-gamma-cyanobutanoate; gamma-Glutamyl-beta-aminopropiononitrile; Amygdalin; Lotaustralin; N,N-Dihydroxy-L-tyrosine; Phenylacetonitrile; (Z)-Phenylacetaldehyde oxime; (2R)-2-Hydroxy-2-methylbutanenitrile; (E)-2-Methylbutanal oxime; N-Hydroxy-L-phenylalanine; (E)-Phenylacetaldoxime; N,N-Dihydroxy-L-phenylalanine; N-Hydroxy-L-isoleucine; N,N-Dihydroxy-L-isoleucine; (Z)-2-Methylbutanal oxime; N-Hydroxy-L-valine; N,N-Dihydroxy-L-valine; (Z)-2-Methylpropanal oxime

Related pathways
- Alanine, aspartate and glutamate metabolism; Glycine, serine and threonine metabolism; Cysteine and methionine metabolism; Valine, leucine and isoleucine biosynthesis; Tyrosine metabolism; Phenylalanine metabolism; Selenocompound metabolism; D-Amino acid metabolism; Glutathione metabolism; Nitrogen metabolism
